L-threonine degradation via oxydo-reductase pathway in Streptomyces kasugaensis

Class: Amino-acid degradation. Proteins placed by automatic annotation (unreviewed entries).

Sub-pathway: glycine from L-threonine
Step 1 of 2: L-threonine 3-dehydrogenase (EC 1.1.1.103). Genes: tdh (EYS09_00040, A0A4Q9I1S4)
  L-threonine + NAD(+) = (2S)-2-amino-3-oxobutanoate + NADH + H(+) [RHEA:13161]
Step 2 of 2: glycine C-acetyltransferase (EC 2.3.1.29). Genes: kbl (EYS09_00035, A0A4Q9I2C9)
  glycine + acetyl-CoA = (2S)-2-amino-3-oxobutanoate + CoA [RHEA:20736]
